Biotin metabolism in [Staphylococcus] sp. CAG:324 (metagenomic species pangenome msp_0811)
Subsystem of Gut microbiome atlas model msp_0811, a genome-scale metabolic model of [Staphylococcus] sp. CAG:324 (metagenomic species pangenome msp_0811). It holds 4 reactions.
The model file names no subsystems; reactions are grouped by the subsystem or pathway that their identifiers have in BiGG, VMH, KEGG or MetaCyc, so a group may be only a fragment of its pathway.

- PPi + Biotinyl-5-AMP -> ATP + H+ + BIOT in the cytosol. Biotin:CoA ligase (AMP-forming) (EC 6.2.1.11, 6.3.4.9, 6.3.4.10, 6.3.4.11, 6.3.4.15), no gene assigned.
- L-Alanine + H+ + Pimeloyl-CoA -> CoA + CO2 + 8-Amino-7-oxononanoate in the cytosol. 6-Carboxyhexanoyl-CoA:L-alanine C-carboxyhexanoyltransferase (EC 2.3.1.47), no gene assigned.
- 7-8-Diaminononanoate + S-Adenosyl-4-methylthio-2-oxobutanoate -> S-Adenosyl-L-methionine + 8-Amino-7-oxononanoate in the cytosol. S-Adenosyl-L-methionine:8-amino-7-oxononanoate aminotransferase (EC 2.6.1.62), no gene assigned.
- Biotinyl-5-AMP + Apo-[carboxylase] -> AMP + Holo-[carboxylase] in the cytosol. Biotinyl-5'-AMP:apo-[carboxylase] ligase (AMP-forming) (EC 6.3.4.9, 6.3.4.10, 6.3.4.11, 6.3.4.15), no gene assigned.